MapMan bin: RNA processing > RNA export > receptor-mediated nuclear transport
Species: Chenopodium quinoa
Database: MapMan bin assignment (MapMan store resource 546)
Identifier: 16.3.1
Parent bin: RNA processing > RNA export
Child terms with annotated genes: RNA processing > RNA export > receptor-mediated nuclear transport > nuclear transport receptor activities (4); RNA processing > RNA export > receptor-mediated nuclear transport > cargo adapter protein activities (4); RNA processing > RNA export > receptor-mediated nuclear transport > RNA Cap-Binding Complex (CBC) (6)

RNA processing > RNA export > receptor-mediated nuclear transport > nuclear transport receptor activities (4):
aur62000939-ra, aur62001476-ra, aur62005028-ra, aur62009889-ra

RNA processing > RNA export > receptor-mediated nuclear transport > cargo adapter protein activities (4):
- aur62009186-ra
- aur62022041-ra
- aur62025939-ra
- aur62029618-ra

RNA processing > RNA export > receptor-mediated nuclear transport > RNA Cap-Binding Complex (CBC) (6):
aur62010400-ra, aur62010418-ra, aur62010422-ra, aur62010954-ra, aur62016818-ra, aur62021465-ra
